Pathway: Galactose metabolism - Nodularia spumigena
KEGG pathway nsp00052
Organism: Nodularia spumigena (Prokaryotes > Bacteria > Cyanobacteriota > Nodularia)
Genes are placed on KEGG's reference pathway by orthology. The organism may not use every step.
Class: Metabolism > Carbohydrate metabolism

Reactions
  UDP-alpha-D-galactose <=> UDP-glucose. UDP-glucose <=> UDP-alpha-D-galactose (R00291, EC 5.1.3.2). Catalysed by UDP-glucose 4-epimerase: galE (BMF81_00330).
  Sucrose => D-Glucose + D-Fructose. Sucrose + H2O <=> D-Fructose + D-Glucose (R00801, EC 3.2.1.20). Catalysed by alpha-glucosidase: malZ (BMF81_02463).
